A KEGG organism pathway
Organism: Leucobacter rhizosphaerae (Prokaryotes > Bacteria > Actinomycetota > Leucobacter)
Derived from the reference map by orthology, which does not show that the pathway is active here.

Reaction sequence 1:
(1) L-Glutamate => 4-Aminobutanoate. L-Glutamate <=> 4-Aminobutanoate + CO2 (R00261, EC 4.1.1.15). Catalysed by glutamate decarboxylase: MUN76_10245.
(2) 4-Aminobutanoate <=> Succinate semialdehyde. 4-Aminobutanoate + 2-Oxoglutarate <=> Succinate semialdehyde + L-Glutamate (R01648, EC 2.6.1.19). Catalysed by 4-aminobutyrate aminotransferase / (S)-3-amino-2-methylpropionate transaminase / 5-aminovalerate transaminase: gabT (MUN76_01750), MUN76_14805.
(3) Succinate semialdehyde => Succinate. Succinate semialdehyde + NAD+ + H2O <=> Succinate + NADH + H+ (R00713, EC 1.2.1.16). Catalysed by succinate-semialdehyde dehydrogenase / glutarate-semialdehyde dehydrogenase: MUN76_01755, MUN76_04415, MUN76_08980, MUN76_09660, MUN76_10495, MUN76_11510. Alternatively: Succinate semialdehyde + NADP+ + H2O <=> Succinate + NADPH + H+ (R00714, EC 1.2.1.16, 1.2.1.79). Catalysed by succinate-semialdehyde dehydrogenase / glutarate-semialdehyde dehydrogenase: MUN76_01755, MUN76_04415, MUN76_08980, MUN76_09660, MUN76_10495, MUN76_11510.

Further reactions:
- Acetyl-CoA <=> Acetoacetyl-CoA. 2 Acetyl-CoA <=> CoA + Acetoacetyl-CoA (R00238, EC 2.3.1.9). Catalysed by acetyl-CoA C-acetyltransferase: MUN76_08480, MUN76_12320.
- Succinate <=> Fumarate. Quinone + Succinate <=> Hydroquinone + Fumarate (R02164, EC 1.3.5.1). Catalysed by succinate dehydrogenase flavoprotein subunit: sdhA (MUN76_12260), MUN76_14335; succinate dehydrogenase iron-sulfur subunit: MUN76_12265; succinate dehydrogenase cytochrome b subunit: sdhC (MUN76_12250); succinate dehydrogenase membrane anchor subunit: MUN76_12255.
- (R)-Malate <=> Pyruvate. (R)-Malate + NAD+ <=> Pyruvate + CO2 + NADH + H+ (R00215, EC 1.1.1.83). Catalysed by tartrate dehydrogenase/decarboxylase / D-malate dehydrogenase: MUN76_09650, MUN76_10450.
- Pyruvate => (S)-2-Acetolactate. (S)-2-Acetolactate + CO2 <=> 2 Pyruvate (R00226, EC 2.2.1.6). Catalysed by acetolactate synthase I/II/III large subunit: MUN76_00440, MUN76_05480, MUN76_05840, MUN76_10985; acetolactate synthase I/III small subunit: ilvN (MUN76_00445).
- (R)-Acetoin <=> (R,R)-Butane-2,3-diol. (R,R)-Butane-2,3-diol + NAD+ <=> (R)-Acetoin + NADH + H+ (R02946, EC 1.1.1.4). Catalysed by (R,R)-butanediol dehydrogenase / meso-butanediol dehydrogenase / diacetyl reductase: MUN76_09135, MUN76_09245; meso-butanediol dehydrogenase / (S,S)-butanediol dehydrogenase / diacetyl reductase: MUN76_09190.
- Diacetyl => (R)-Acetoin. (R)-Acetoin + NAD+ <=> Diacetyl + NADH + H+ (R02855, EC 1.1.1.303). Catalysed by (R,R)-butanediol dehydrogenase / meso-butanediol dehydrogenase / diacetyl reductase: MUN76_09135, MUN76_09245; meso-butanediol dehydrogenase / (S,S)-butanediol dehydrogenase / diacetyl reductase: MUN76_09190.
- Diacetyl => (S)-Acetoin. Diacetyl + NADH + H+ <=> (S)-Acetoin + NAD+ (R09078, EC 1.1.1.304). Catalysed by meso-butanediol dehydrogenase / (S,S)-butanediol dehydrogenase / diacetyl reductase: MUN76_09190.
- (S)-Acetoin <=> (S,S)-Butane-2,3-diol. (S,S)-Butane-2,3-diol + NAD+ <=> (S)-Acetoin + NADH + H+ (R03707, EC 1.1.1.76). Catalysed by meso-butanediol dehydrogenase / (S,S)-butanediol dehydrogenase / diacetyl reductase: MUN76_09190.
- Crotonoyl-CoA <=> (S)-3-Hydroxybutanoyl-CoA. (S)-3-Hydroxybutanoyl-CoA <=> Crotonoyl-CoA + H2O (R03026, EC 4.2.1.150, 4.2.1.17). Catalysed by enoyl-CoA hydratase: MUN76_00760; short-chain-enoyl-CoA hydratase: MUN76_08815.
- (S)-3-Hydroxybutanoyl-CoA <=> Acetoacetyl-CoA. (S)-3-Hydroxybutanoyl-CoA + NADP+ <=> Acetoacetyl-CoA + NADPH + H+ (R01976, EC 1.1.1.157). Catalysed by 3-hydroxybutyryl-CoA dehydrogenase: MUN76_08820.
- Maleic acid <=> Fumarate (R01087, EC 5.2.1.1). Catalysed by maleate isomerase: MUN76_10805.
- meso-2,3-Butanediol <=> (S)-Acetoin. meso-2,3-Butanediol + NAD+ <=> (S)-Acetoin + NADH + H+ (R10504, EC 1.1.1.-). Catalysed by (R,R)-butanediol dehydrogenase / meso-butanediol dehydrogenase / diacetyl reductase: MUN76_09135, MUN76_09245.
- meso-2,3-Butanediol <=> (R)-Acetoin. meso-2,3-Butanediol + NAD+ <=> (R)-Acetoin + NADH + H+ (R10505, EC 1.1.1.-). Catalysed by meso-butanediol dehydrogenase / (S,S)-butanediol dehydrogenase / diacetyl reductase: MUN76_09190.

Name of this pathway: Butanoate metabolism - Leucobacter rhizosphaerae
KEGG pathway lrp00650
Class: Metabolism > Carbohydrate metabolism

Modules complete in this genome:
- GABA (gamma-Aminobutyrate) shunt (M00027)
